One subsystem of Photobacterium_phosphoreum_MAG_02_testmultiplegenomes (TheMEMOLab/SalmonMicrobialGenomeAtlas_SMGA), a genome-scale metabolic model of Photobacterium phosphoreum: 19 reactions and 38 genes.
The model file names no subsystems; reactions are grouped by the subsystem or pathway that their identifiers have in BiGG, VMH, KEGG or MetaCyc, so a group may be only a fragment of its pathway.

1. ATP oxaloacetate carboxy lyase transphosphorylatingphosphoenolpyruvate forming, EC 4.1.1.49
   ATP + Oxaloacetate → ADP + CO2 + Phosphoenolpyruvate  (cytosol)
   Genes: Photobacterium_phosphoreum_MAG_02__testmultiplegenomes.RAST.CDS.2841

2. ATP pyruvate 2 O phosphotransferase, EC 2.7.1.40
   H+ + ADP + Phosphoenolpyruvate → ATP + Pyruvate  (cytosol)
   Genes: Photobacterium_phosphoreum_MAG_02__testmultiplegenomes.RAST.CDS.3470 or Photobacterium_phosphoreum_MAG_02__testmultiplegenomes.RAST.CDS.3250

3. pyruvate thiamin diphosphate acetaldehydetransferase decarboxylating, EC 1.2.4.1, 2.2.1.6, 4.1.1.1
   H+ + Pyruvate + Thiamine diphosphate → CO2 + Hydroxy ethyl Thiamin diphosphate  (cytosol)
   Genes: (Photobacterium_phosphoreum_MAG_02__testmultiplegenomes.RAST.CDS.1886 or Photobacterium_phosphoreum_MAG_02__testmultiplegenomes.RAST.CDS.1396) or ((Photobacterium_phosphoreum_MAG_02__testmultiplegenomes.RAST.CDS.2550 or Photobacterium_phosphoreum_MAG_02__testmultiplegenomes.RAST.CDS.3253) and (Photobacterium_phosphoreum_MAG_02__testmultiplegenomes.RAST.CDS.3252 or Photobacterium_phosphoreum_MAG_02__testmultiplegenomes.RAST.CDS.2549)) or Photobacterium_phosphoreum_MAG_02__testmultiplegenomes.RAST.CDS.4083 or Photobacterium_phosphoreum_MAG_02__testmultiplegenomes.RAST.CDS.3881

4. R00755, EC 4.1.1.1
   Hydroxy ethyl Thiamin diphosphate → Thiamine diphosphate + Acetaldehyde  (cytosol)
   Genes: Photobacterium_phosphoreum_MAG_02__testmultiplegenomes.RAST.CDS.4083

5. Acetaldehyde NAD plus oxidoreductase, EC 1.2.1.3, 1.2.1.5
   H2O + Nicotinamide adenine dinucleotide + Acetaldehyde → 2 H+ + Nicotinamide adenine dinucleotide - reduced + Acetate  (cytosol)
   Genes: Photobacterium_phosphoreum_MAG_02__testmultiplegenomes.RAST.CDS.273 or Photobacterium_phosphoreum_MAG_02__testmultiplegenomes.RAST.CDS.2616

6. Acetate CoA ligase AMP forming, EC 6.2.1.1
   ATP + Coenzyme A + Acetate → H+ + Diphosphate + AMP + Acetyl-CoA  (cytosol)
   Genes: Photobacterium_phosphoreum_MAG_02__testmultiplegenomes.RAST.CDS.889 or Photobacterium_phosphoreum_MAG_02__testmultiplegenomes.RAST.CDS.1291

7. Acetaldehyde NADP plus oxidoreductase, EC 1.2.1.3, 1.2.1.4, 1.2.1.5
   H2O + Nicotinamide adenine dinucleotide phosphate + Acetaldehyde → 2 H+ + Nicotinamide adenine dinucleotide phosphate - reduced + Acetate  (cytosol)
   Genes: Photobacterium_phosphoreum_MAG_02__testmultiplegenomes.RAST.CDS.4738 or Photobacterium_phosphoreum_MAG_02__testmultiplegenomes.RAST.CDS.2420 or Photobacterium_phosphoreum_MAG_02__testmultiplegenomes.RAST.CDS.4169

8. ethanol NAD plus oxidoreductase, EC 1.1.1.1, 1.1.1.71
   Nicotinamide adenine dinucleotide + Ethanol ⇌ H+ + Nicotinamide adenine dinucleotide - reduced + Acetaldehyde  (cytosol)
   Genes: Photobacterium_phosphoreum_MAG_02__testmultiplegenomes.RAST.CDS.3764 or Photobacterium_phosphoreum_MAG_02__testmultiplegenomes.RAST.CDS.1067 or Photobacterium_phosphoreum_MAG_02__testmultiplegenomes.RAST.CDS.1179 or Photobacterium_phosphoreum_MAG_02__testmultiplegenomes.RAST.CDS.3806 or Photobacterium_phosphoreum_MAG_02__testmultiplegenomes.RAST.CDS.1389 or Photobacterium_phosphoreum_MAG_02__testmultiplegenomes.RAST.CDS.1066

9. R03270, EC 1.2.4.1
   Hydroxy ethyl Thiamin diphosphate + Lipoamide → Thiamine diphosphate + S-Acetyldihydrolipoamide  (cytosol)
   Genes: Photobacterium_phosphoreum_MAG_02__testmultiplegenomes.RAST.CDS.3881

10. acetyl CoA enzyme N6 dihydrolipoyllysine S acetyltransferase, EC 2.3.1.12
   Coenzyme A + S-Acetyldihydrolipoamide → Acetyl-CoA + Dihydrolipoamide  (cytosol)
   Genes: Photobacterium_phosphoreum_MAG_02__testmultiplegenomes.RAST.CDS.2931 or Photobacterium_phosphoreum_MAG_02__testmultiplegenomes.RAST.CDS.3882

11. S Lactate NAD plus oxidoreductase, EC 1.1.1.27
   Nicotinamide adenine dinucleotide + L-Lactate ⇌ H+ + Pyruvate + Nicotinamide adenine dinucleotide - reduced  (cytosol)
   Genes: Photobacterium_phosphoreum_MAG_02__testmultiplegenomes.RAST.CDS.267 or Photobacterium_phosphoreum_MAG_02__testmultiplegenomes.RAST.CDS.58

12. 2 phospho D glycerate hydro lyase phosphoenolpyruvate forming, EC 4.2.1.11
   D-Glycerate 2-phosphate ⇌ H2O + Phosphoenolpyruvate  (cytosol)
   Genes: Photobacterium_phosphoreum_MAG_02__testmultiplegenomes.RAST.CDS.1222

13. alpha D Glucose 1 phosphate 1 6 phosphomutase, EC 5.4.2.2, 5.4.2.5
   D-Glucose 1-phosphate ⇌ D-Glucose 6-phosphate  (cytosol)
   Genes: Photobacterium_phosphoreum_MAG_02__testmultiplegenomes.RAST.CDS.1582

14. D glyceraldehyde 3 phosphate aldose ketose isomerase, EC 5.3.1.1
   Glyceraldehyde 3-phosphate ⇌ Dihydroxyacetone phosphate  (cytosol)
   Genes: Photobacterium_phosphoreum_MAG_02__testmultiplegenomes.RAST.CDS.778

15. D glyceraldehyde 3 phosphate NAD plus oxidoreductase phosphorylating, EC 1.2.1.12, 1.2.1.59
   Phosphate + Nicotinamide adenine dinucleotide + Glyceraldehyde 3-phosphate ⇌ H+ + Nicotinamide adenine dinucleotide - reduced + 3-Phospho-D-glyceroyl phosphate  (cytosol)
   Genes: Photobacterium_phosphoreum_MAG_02__testmultiplegenomes.RAST.CDS.1752 or Photobacterium_phosphoreum_MAG_02__testmultiplegenomes.RAST.CDS.4780

16. ATP 3 phospho D glycerate 1 phosphotransferase, EC 2.7.2.3
   ATP + 3-Phospho-D-glycerate ⇌ ADP + 3-Phospho-D-glyceroyl phosphate  (cytosol)
   Genes: Photobacterium_phosphoreum_MAG_02__testmultiplegenomes.RAST.CDS.1183

17. 2 Phospho D glycerate 2 3 phosphomutase, EC 5.4.2.1, 5.4.2.11, 5.4.2.12
   D-Glycerate 2-phosphate ⇌ 3-Phospho-D-glycerate  (cytosol)
   Genes: Photobacterium_phosphoreum_MAG_02__testmultiplegenomes.RAST.CDS.3520 or Photobacterium_phosphoreum_MAG_02__testmultiplegenomes.RAST.CDS.768

18. D glucose 1 epimerase, EC 5.1.3.3
   D-Glucose ⇌ glc_bD  (cytosol)
   Genes: Photobacterium_phosphoreum_MAG_02__testmultiplegenomes.RAST.CDS.1991

19. beta D Glucose 6 phosphate ketol isomerase, EC 5.3.1.9
   Beta D glucose 6 phosphate ⇌ D-Fructose 6-phosphate  (cytosol)
   Genes: Photobacterium_phosphoreum_MAG_02__testmultiplegenomes.RAST.CDS.1103

Subsystem: Glycolysis / Gluconeogenesis